Organism: Paracidovorax konjaci. Proteins placed by automatic annotation (unreviewed entries).

Sub-pathway: L-kynurenine from L-tryptophan
Step 1 of 2: tryptophan 2,3-dioxygenase (EC 1.13.11.11). Genes: kynA (SAMN04489710_101227, A0A1I1RLN9)
  L-tryptophan + O2 = N-formyl-L-kynurenine [RHEA:24536]
Step 2 of 2: arylformamidase (EC 3.5.1.9). Genes: kynB (SAMN04489710_101229, A0A1I1RLP4)
  N-formyl-L-kynurenine + H2O = L-kynurenine + formate + H(+) [RHEA:13009]

Pathway: L-tryptophan degradation via kynurenine pathway (amino-acid degradation) in Paracidovorax konjaci.
